EMBL GEMs Halomonas saccharevitans CGMCC 1 6493: TCA cycle
Organism: Halomonas saccharevitans CGMCC 1 6493
3 reactions and 4 genes.
The model file names no subsystems; reactions are grouped by the subsystem or pathway that their identifiers have in BiGG, VMH, KEGG or MetaCyc, so a group may be only a fragment of its pathway.

- ATP + Bicarbonate + Pyruvate -> ADP + H+ + Oxaloacetate + Phosphate in the cytosol. Pyruvate carboxylase (EC 6.4.1.1), encoded by WP_089846758.1.
- NAD+ + Dihydrolipoamide -> H+ + NADH + Lipoamide in the cytosol. Pyruvate dehydrogenase (dihydrolipoamide dehydrogenase) reversible (EC 1.8.1.4), encoded by WP_089847803.1 or WP_089847836.1.
- 2-Oxoglutarate + H+ + Lipoamide <-> CO2 + S Succinyldihydrolipoamide in the cytosol. Oxoglutarate dehydrogenase (lipoamide) (EC 1.2.4.2), encoded by WP_089847800.1.

Genes: WP_089847800.1, WP_089846758.1, WP_089847803.1, WP_089847836.1